A KEGG organism pathway
Organism: Enterobacter roggenkampii DSM 16690 (Prokaryotes > Bacteria > Enterobacteria > Enterobacter)
Derived from the reference map by orthology, which does not show that the pathway is active here.

Reaction sequence 1
1. L-Aspartate => Iminoaspartate. L-Aspartate + Oxygen <=> Iminoaspartate + Hydrogen peroxide (R00481, EC 1.4.3.16). Catalysed by L-aspartate oxidase: BFV67_16615.
2. Iminoaspartate => Quinolinate. Quinolinate + 2 H2O + Orthophosphate <=> Iminoaspartate + Glycerone phosphate (R04292, EC 2.5.1.72). Catalysed by quinolinate synthase: BFV67_06155.
3. Quinolinate => Nicotinate D-ribonucleotide. Nicotinate D-ribonucleotide + Diphosphate + CO2 <=> Quinolinate + 5-Phospho-alpha-D-ribose 1-diphosphate (R03348, EC 2.4.2.19). Catalysed by nicotinate-nucleotide pyrophosphorylase (carboxylating): BFV67_03585.
4. Nicotinate D-ribonucleotide <=> Deamino-NAD+. ATP + Nicotinate D-ribonucleotide <=> Diphosphate + Deamino-NAD+ (R03005, EC 2.7.7.1, 2.7.7.18). Catalysed by nicotinate-nucleotide adenylyltransferase: BFV67_05750; HTH-type transcriptional regulator, transcriptional repressor of NAD biosynthesis genes: BFV67_01515, BFV67_03095.
5. Deamino-NAD+ => NAD+. ATP + Deamino-NAD+ + Ammonia <=> AMP + Diphosphate + NAD+ (R00189, EC 6.3.1.5). Catalysed by NAD+ synthase: BFV67_08595.

Further reactions
- Succinate semialdehyde => Succinate. Succinate semialdehyde + NAD+ + H2O <=> Succinate + NADH + H+ (R00713, EC 1.2.1.16, 1.2.1.24). Catalysed by succinate-semialdehyde dehydrogenase / glutarate-semialdehyde dehydrogenase: BFV67_02765, gabD (BFV67_19765); succinate-semialdehyde dehydrogenase: BFV67_10585.
- Succinate semialdehyde => Succinate. Succinate semialdehyde + NADP+ + H2O <=> Succinate + NADPH + H+ (R00714, EC 1.2.1.16, 1.2.1.79). Catalysed by succinate-semialdehyde dehydrogenase / glutarate-semialdehyde dehydrogenase: BFV67_02765, gabD; succinate-semialdehyde dehydrogenase: BFV67_10585.
- Nicotinate D-ribonucleotide <=> Nicotinate. Nicotinate D-ribonucleotide + Diphosphate + ADP + Orthophosphate <=> Nicotinate + 5-Phospho-alpha-D-ribose 1-diphosphate + ATP + H2O + H+ (R01724, EC 6.3.4.21). Catalysed by nicotinate phosphoribosyltransferase: BFV67_07300.
- Nicotinate D-ribonucleotide => Nicotinate D-ribonucleoside. Nicotinate D-ribonucleotide + H2O <=> Nicotinate D-ribonucleoside + Orthophosphate (R03346, EC 3.1.3.5). Catalysed by 5'-nucleotidase: BFV67_05870; 5'/3'-nucleotidase: BFV67_17475; 5'-nucleotidase / UDP-sugar diphosphatase: ushA (BFV67_04970).
- Nicotinate D-ribonucleoside <=> Nicotinate. Nicotinate D-ribonucleoside + Orthophosphate <=> Nicotinate + alpha-D-Ribose 1-phosphate + H+ (R02295, EC 2.4.2.1). Catalysed by purine-nucleoside phosphorylase: BFV67_03070.
- Deamino-NAD+ => Nicotinate D-ribonucleotide. Deamino-NAD+ + H2O <=> AMP + Nicotinate D-ribonucleotide (R03004, EC 3.6.1.22, 3.6.1.9). Catalysed by NAD+ diphosphatase: nudC (BFV67_01070); nucleoside triphosphate diphosphatase: BFV67_17590.
- Nicotinamide => Nicotinate. Nicotinamide + H2O <=> Nicotinate + Ammonia (R01268, EC 3.5.1.19). Catalysed by nicotinamidase/pyrazinamidase: BFV67_08470.
- NAD+ => Nicotinamide D-ribonucleotide. NAD+ + H2O <=> AMP + Nicotinamide D-ribonucleotide (R00103, EC 3.6.1.22, 3.6.1.9). Catalysed by NAD+ diphosphatase: nudC; nucleoside triphosphate diphosphatase: BFV67_17590.
- Nicotinamide D-ribonucleotide <=> NAD+. ATP + Nicotinamide D-ribonucleotide <=> Diphosphate + NAD+ (R00137, EC 2.7.7.1, 2.7.7.18). Catalysed by nicotinate-nucleotide adenylyltransferase: BFV67_05750; HTH-type transcriptional regulator, transcriptional repressor of NAD biosynthesis genes: BFV67_01515, BFV67_03095.
- NAD+ => NADP+. ATP + NAD+ <=> ADP + NADP+ (R00104, EC 2.7.1.23). Catalysed by NAD+ kinase: BFV67_16820.
- NAD+ <=> NADP+. NADPH + NAD+ <=> NADP+ + NADH (R00112, EC 1.6.1.1). Catalysed by NAD(P) transhydrogenase: BFV67_21510.
- NAD+ => Nicotinamide. NAD+ + Histone N6-acetyl-L-lysine + H2O <=> Nicotinamide + Histone-L-lysine + O-Acetyl-ADP-ribose + H+ (R10633, EC 2.3.1.286). Catalysed by NAD-dependent protein deacetylase/lipoamidase: BFV67_08260.
- NAD+ => Nicotinamide. NAD+ + Protein N6-acetyl-L-lysine + H2O <=> Nicotinamide + Protein lysine + O-Acetyl-ADP-ribose + H+ (R10634, EC 2.3.1.286). Catalysed by NAD-dependent protein deacetylase/lipoamidase: BFV67_08260.
- NAD+ <=> NADP+. NADPH + NAD+ + H+ <=> NADP+ + NADH + H+ (R13176, EC 7.1.1.1). Catalysed by proton-translocating NAD(P)+ transhydrogenase subunit alpha: BFV67_09300; proton-translocating NAD(P)+ transhydrogenase subunit beta: BFV67_09305.
- Nicotinamide D-ribonucleotide => Nicotinate D-ribonucleotide. Nicotinamide D-ribonucleotide + H2O <=> Nicotinate D-ribonucleotide + Ammonia (R02322, EC 3.5.1.42). Catalysed by nicotinamide-nucleotide amidase: BFV67_17210.
- Nicotinamide D-ribonucleotide => Nicotinamide-beta-riboside. Nicotinamide D-ribonucleotide + H2O <=> Nicotinamide-beta-riboside + Orthophosphate (R02323, EC 3.1.3.5). Catalysed by 5'-nucleotidase: BFV67_05870; 5'/3'-nucleotidase: BFV67_17475; 5'-nucleotidase / UDP-sugar diphosphatase: ushA.
- Nicotinamide-beta-riboside <=> Nicotinamide. Nicotinamide-beta-riboside + Orthophosphate <=> Nicotinamide + alpha-D-Ribose 1-phosphate (R02294, EC 2.4.2.1). Catalysed by purine-nucleoside phosphorylase: BFV67_03070.
- Nicotinamide-beta-riboside => Nicotinamide D-ribonucleotide. ATP + Nicotinamide-beta-riboside <=> ADP + Nicotinamide D-ribonucleotide (R02324, EC 2.7.1.22). Catalysed by HTH-type transcriptional regulator, transcriptional repressor of NAD biosynthesis genes: BFV67_01515, BFV67_03095.

This pathway is Nicotinate and nicotinamide metabolism - Enterobacter roggenkampii DSM 16690.
KEGG pathway ern00760
Class: Metabolism > Metabolism of cofactors and vitamins

Modules complete in this genome
- NAD biosynthesis, aspartate => quinolinate => NAD (M00115)
